EMBL GEMs Salinibacter ruber DSM 13855 DSM 13855 M31, a genome-scale metabolic model of Salinibacter ruber DSM 13855 DSM 13855 M31: subsystems with one or two reactions
The model file names no subsystems; reactions are grouped by the subsystem or pathway that their identifiers have in BiGG, VMH, KEGG or MetaCyc, so a group may be only a fragment of its pathway.

1 2 Propanediol Catabolism
1. R Propane 1 2 diol dehydratase (12PPDRDH)
   (R)-Propane-1,2-diol => H2O + Propanal  (cytosol)

Ubiquinone and other terpenoid-quinone biosynthesis
1. 2 succinyl 6 hydroxy 2 4 cyclohexadiene 1 carboxylate synthase (2S6HCCi), EC 2.2.1.9, 2.5.1.64, 4.1.1.71
   2-Oxoglutarate + H+ + Isochorismate => 2-Succinyl-6-hydroxy-2,4-cyclohexadiene-1-carboxylate + CO2 + Pyruvate  (cytosol)
   Genes: YP_445475.1

PHAs Metabolism
1. 3 Hydroxyacyl ACPCoA Transacylase (3HAACOAT100)
   (R)-3-Hydroxydecanoyl-[acyl-carrier protein] + CoA <=> Acyl carrier protein + (R)-Hydroxydecanoyl-CoA  (cytosol)
2. 3R  3 Hydroxyacyl CoANADP oxidoreductase (RHACOAR100), EC 1.1.1.36
   3-Oxodecanoyl-CoA + H+ + NADPH <=> NADP+ + (R)-Hydroxydecanoyl-CoA  (cytosol)
   Genes: YP_444874.1

Aminosugars metabolism
1. Phosphoacetylglucosamine mutase (ACGAMPM), EC 5.4.2.3
   N-Acetyl-D-glucosamine 6-phosphate <=> N-Acetyl-D-glucosamine 1-phosphate  (cytosol)

Fatty Acid Degradation
1. Acyl-CoA dehydrogenase (butanoyl-CoA) (ACOAD1), EC 1.3.99.2
   Crotonoyl-CoA + H+ + NADH => Butanoyl-CoA + NAD+  (cytosol)
   Genes: YP_444665.1
2. Acyl-CoA dehydrogenase (hexanoyl-CoA) (ACOAD2), EC 1.3.1.44
   H+ + Trans-Hex-2-enoyl-CoA + NADH => Hexanoyl-CoA (n-C6:0CoA) + NAD+  (cytosol)
   Genes: YP_444665.1 or YP_445338.1

Propanoate metabolism
1. Acetyl-CoA synthase (propionate) (ACS2), EC 6.2.1.17
   ATP + CoA + Propionate (n-C3:0) => AMP + Propanoyl-CoA + Diphosphate  (cytosol)
   Genes: YP_445803.1
2. Propionyl-CoA carboxylase (PPCOAC), EC 6.4.1.3
   ATP + Bicarbonate + Propanoyl-CoA => ADP + H+ + (S)-Methylmalonyl-CoA + Phosphate  (cytosol)
   Genes: YP_446351.1 or (YP_444963.1 and YP_446351.1)

Pyruvate Met
1. Acylphosphatase (2) (ACYP_2), EC 3.6.1.7
   Acetyl phosphate + H2O => Acetate + H+ + Phosphate  (cytosol)
   Genes: YP_446174.1

Nucleotides
1. Adenylate kinase (d form) (ADKd)
   DAMP + DATP <=> 2 DADP  (cytosol)
   Genes: YP_445987.1
2. Sulfate adenylyltransferase (SADT), EC 2.7.7.4
   ATP + H+ + Sulfate => Adenosine 5'-phosphosulfate + Diphosphate  (cytosol)
   Genes: YP_444723.1 and YP_444724.1

Thiamine metabolism
1. 4 amino 5 hydroxymethyl 2 methylpyrimidine synthetase (AHMMPS)
   5-amino-1-(5-phospho-D-ribosyl)imidazole + 2 H+ => 4-Amino-5-hydroxymethyl-2-methylpyrimidine + Glycolaldehyde + Phosphate  (cytosol)

IMP Biosynthesis
1. Phosphoribosylaminoimidazole carboxylase (AIRCr), EC 4.1.1.21
   5-amino-1-(5-phospho-D-ribosyl)imidazole + CO2 <=> 5-amino-1-(5-phospho-D-ribosyl)imidazole-4-carboxylate + H+  (cytosol)
   Genes: YP_445740.1 and YP_445741.1

Stickland Reaction
1. D-alanine transaminase (ALATA_D), EC 2.6.1.21
   2-Oxoglutarate + D-Alanine <=> D-Glutamate + Pyruvate  (cytosol)
   Genes: YP_444685.1

Glycerolipid metabolism
1. Alcohol dehydrogenase  glycerol  NADP (ALCD19y), EC 1.1.1.72
   D-Glyceraldehyde + H+ + NADPH => Glycerol + NADP+  (cytosol)
   Genes: YP_445695.1
2. D-Glyceraldehyde dehydrogenase (GLYALDDr), EC 1.2.1.3
   D-Glyceraldehyde + H2O + NAD+ => (R)-Glycerate + 2 H+ + NADH  (cytosol)
   Genes: YP_445353.1 or YP_445580.1

Redox Metabolism
1. Peroxidase (multiple substrates) (PRDX), EC 1.11.1.7
   Hydrogen peroxide + Methanol => Formaldehyde + 2 H2O  (cytosol)
   Genes: YP_446504.1
2. Aldehyde dehydrogenase  formaldehyde  NAD (ALDD1), EC 1.2.1.46
   Formaldehyde + H2O + NAD+ => Formate + 2 H+ + NADH  (cytosol)
   Genes: YP_444847.1 or YP_445353.1 or YP_445580.1 or YP_446409.1

Starch metabolism
1. Amylose hydrolysis by alpha-1,4-amylase (AMYLe)
   199 H2O + Amylose (n=300 repeat units, alpha-1,4-glc) => 100 D-Glucose + 100 Maltose  (extracellular space)
   Genes: YP_446508.1

Starch and sucrose metabolism
1. Beta-glucosidase (BGLA), EC 3.2.1.74
   H2O + Cellobiose => 2 D-Glucose  (cytosol)
   Genes: YP_446935.1
2. Alpha glucosidase (MALT), EC 3.2.1.20
   H2O + Maltose => 2 D-Glucose  (cytosol)
   Genes: YP_444798.1 or YP_444983.1

Butanoate metabolism
1. R R  butanediol dehydrogenase (BTDD_RR), EC 1.1.1.4
   NAD+ + R R 2 3 Butanediol <=> H+ + NADH + R Acetoin  (cytosol)
   Genes: YP_445632.1
2. HCO3 equilibration reaction (HCO3E), EC 4.2.1.1
   CO2 + H2O <=> H+ + Bicarbonate  (cytosol)
   Genes: none (spontaneous)

Coenzymes and prosthetic groups
1. Biotin synthase (BTS_1), EC 2.8.1.6
   Dethiobiotin + 2 Sulfur => Biotin + H+ + Hydrogen sulfide  (cytosol)
   Genes: YP_444893.1

Cellulose Metabolism
1. Celluase (CELASE2)
   2 H2O + Cellulose (n=6 repeating units) => 3 Cellobiose  (cytosol)

Purine metabolism
1. Deoxyadenosine kinase (DADNK), EC 2.7.1.76
   ATP + Deoxyadenosine => ADP + DAMP + H+  (cytosol)
   Genes: YP_445389.1
2. Deoxyguanosine kinase (DGNSK), EC 2.7.1.113, 2.7.1.145, 2.7.1.74
   ATP + Deoxyguanosine => ADP + DGMP + H+  (cytosol)
   Genes: YP_445088.1

Other Amino Acid Metabolism
1. D amino acid oxidase (DALAOX), EC 1.4.3.3
   D-Alanine + H2O + O2 => Hydrogen peroxide + Ammonium + Pyruvate  (cytosol)
   Genes: YP_445497.1
2. G glutamyltransferase (GTMLT), EC 2.3.2.2
   L-Alanine + Reduced glutathione => Cys-Gly + 5 L Glutamyl L alanine  (cytosol)
   Genes: YP_445029.1

Folate biosynthesis
1. Dihydroneopterin aldolase (DHNPA_1)
   Dihydroneopterin => Glycolaldehyde + 2 Amino 4 hydroxy 6 hydroxymethyl 7 8 dihydropteridine  (cytosol)
   Genes: YP_444898.1
2. Dihydropteroate synthase (DHPS)
   4-Aminobenzoate + 2 Amino 4 hydroxy 6 hydroxymethyl 7 8 dihydropteridine => Dihydropteroate + H2O  (cytosol)
   Genes: YP_446057.1

UTP/CTP de novo Synthesis
1. DHORD3, EC 1.3.3.1
   (S)-Dihydroorotate + Menaquinone 6 <=> Orotate + Menaquinol 6  (cytosol)
   Genes: YP_446480.1

Fatty acid activation
1. Fatty acid  CoA ligase  hexadecanoate (FACOAL160), EC 6.2.1.3
   ATP + CoA + Hexadecanoate (n-C16:0) => AMP + Palmitoyl-CoA (n-C16:0CoA) + Diphosphate  (cytosol)
   Genes: YP_445334.1 or YP_446479.1

Fatty acid synthesis
1. Fatty acid biosynthesis (n-C20:0) (FASC200ACP)
   3 H+ + Malonyl-[acyl-carrier protein] + 2 NADPH + Octadecanoyl-ACP (n-C18:0ACP) => Acyl carrier protein + CO2 + H2O + 2 NADP+ + Eicosanoyl-ACP (n-C20:0)  (cytosol)

Fructose and mannose metabolism
1. D Fructose 1 phosphate D glyceraldehyde 3 phosphate lyase (FBA2), EC 4.1.2.13
   D-Fructose 1-phosphate <=> Dihydroxyacetone phosphate + D-Glyceraldehyde  (cytosol)
2. Mannose 1 phosphate guanylyltransferase (MAN1PT), EC 2.7.7.13
   GTP + H+ + D-Mannose 1-phosphate => GDP-D-mannose + Diphosphate  (cytosol)
   Genes: YP_444750.1

Respiratory chain
1. FRDO, EC 1.18.1.2
   NADP+ + Reduced ferredoxin <=> H+ + NADPH + Oxidized ferredoxin  (cytosol)
   Genes: YP_444568.1 and YP_444569.1
2. LDH D1 (LDH_D1)
   D-Lactate + Menaquinone 6 => Pyruvate + Menaquinol 6  (cytosol)
   Genes: YP_446052.1

Central Metabolism
1. Glycerol-3-phosphate dehydrogenase (FAD) (G3PD), EC 1.1.99.5
   FAD + Glycerol 3-phosphate => Dihydroxyacetone phosphate + FADH2  (cytosol)
   Genes: YP_445587.1
2. Inositol 2-dehydrogenase (INS2D), EC 1.1.1.18
   Myo-Inositol + NAD+ => H+ + NADH + 2-Inosose  (cytosol)
   Genes: YP_444985.1

Glycolysis
1. GADktpp, EC 1.1.99.3
   FAD [cytosol] + D-Gluconate [periplasm] <=> FADH2 [cytosol] + 2-Dehydro-D-gluconate [periplasm]
   Genes: YP_444470.1 and YP_446627.1

Glucan Metabolism
1. Glucan hydrolysis by beta-1,4- and beta-1,3 glucosidase (GLS)
   3 H2O + Beta-1,3/1,4-glucan (Barley, n=4, Glc beta1->3,4 Glc) => 4 D-Glucose  (cytosol)
   Genes: YP_446934.1 or YP_446935.1
2. Glucan hydrolysis by beta-1,4- and beta-1,3 glucosidase (GLS2)
   5 H2O + Beta-1,3/1,4-glucan (Barley, n=6, Glc beta1->3,4 Glc) => 6 D-Glucose  (cytosol)
   Genes: YP_446934.1 or YP_446935.1

Glyoxylate Metabolism
1. Glycolate dehydrogenase (NAD) (GLYCLTDx), EC 1.1.1.79
   Glyoxylate + H+ + NADH => Glycolate + NAD+  (cytosol)
   Genes: YP_444791.1
2. Glycolate dehydrogenase (NADP) (GLYCLTDy), EC 1.1.1.79
   Glyoxylate + H+ + NADPH => Glycolate + NADP+  (cytosol)
   Genes: YP_444791.1

Glycogen Metabolism
1. Glycogen hydrolysis by samylases (GLYCOe)
   1124 H2O + Glycogen (n=1500 repeat units) (glc alpha 1,4/6 glc) => 750 D-Glucose + 375 Maltose  (extracellular space)
   Genes: YP_446508.1

Citrate cycle (TCA cycle)
1. Isocitrate dehydrogenase (NAD) (ICDHx), EC 1.1.1.41
   Isocitrate + NAD+ <=> 2-Oxoglutarate + CO2 + NADH  (cytosol)
   Genes: YP_445796.1

Channel-type facilitator
1. Potassium transport out via proton antiport (Kt3r)
   Potassium [cytosol] + H+ [extracellular space] => H+ [cytosol] + Potassium [extracellular space]
   Genes: YP_445811.1 or YP_445812.1 or YP_445813.1 or YP_445814.1 or YP_445815.1 or YP_445816.1

Laminarine Metabolism
1. Laminaribiase (LMN2)
   H2O + Laminaribiose => 2 D-Glucose  (cytosol)
   Genes: YP_446935.1
2. Laminarinase (extracellular) (LMNe)
   14 H2O + Laminarin (n=30 repeat units, beta -1,3 glc) => 15 Laminaribiose  (extracellular space)
   Genes: YP_446934.1

Inositol phosphate metabolism
1. Myo Inositol 1 phosphate synthase (MI1PS), EC 5.5.1.4
   D-Glucose 6-phosphate => 1D-myo-Inositol 1-phosphate  (cytosol)

NAD Metabolism
1. Nicotinate-mononucleotide adenylyltransferase (NADS2), EC 6.3.5.1
   ATP + Deamino-NAD+ + L-Glutamine + H2O => AMP + L-Glutamate + H+ + NAD+ + Diphosphate  (cytosol)
   Genes: YP_444548.1
2. Purine nucleoside phosphorylase (PNP), EC 2.4.2.1
   Phosphate + N Ribosylnicotinamide C11H15N2O5 <=> H+ + Nicotinamide + Alpha-D-Ribose 1-phosphate  (cytosol)
   Genes: YP_444830.1 or YP_446238.1

Nicotinate and nicotinamide metabolism
1. NAPRTase (NAPRT), EC 2.4.2.11
   H+ + Nicotinate + 5-Phospho-alpha-D-ribose 1-diphosphate => Nicotinate D-ribonucleotide + Diphosphate  (cytosol)
   Genes: YP_444494.1

Other
1. Ammomnium proton dissociation (NH3c)
   H+ + Ammonia <=> Ammonium  (cytosol)
   Genes: none (spontaneous)

Biomass and maintenance functions
1. Nucleoside-triphosphatase (ATP) (NTP1), EC 3.6.4.9
   ATP + H2O => ADP + H+ + Phosphate  (cytosol)
   Genes: YP_445246.1 or YP_445424.1 or YP_445932.1
2. ATP maintenance requirement (ATPM), EC 3.6.1.15, 3.6.1.3, 3.6.1.5
   ATP + H2O => ADP + H+ + Phosphate  (cytosol)
   Genes: none (spontaneous)

Glutathione metabolism
1. 5-Oxoproline amidohydrolase (ATP-hydrolysing) (ir) (OPAH), EC 3.5.2.9
   ATP + 2 H2O + 5-Oxoproline => ADP + L-Glutamate + H+ + Phosphate  (cytosol)
   Genes: YP_444266.1

Gluconeogenesis
1. Pyruvate dehydrogenase (lipoamide) (PDHa), EC 1.2.4.1
   H+ + Pyruvate + Lipoamide => CO2 + S-Acetyldihydrolipoamide  (cytosol)
   Genes: YP_445724.1
2. Pyruvate dehydrogenase (dihydrolipoamide) reversible (PDHbr), EC 2.3.1.12
   CoA + S-Acetyldihydrolipoamide <=> Acetyl-CoA + Dihydrolipoamide  (cytosol)

Vitamin B6 metabolism
1. Pyridoxine oxidase (PYDXNO), EC 1.4.3.5
   O2 + Pyridoxine => Hydrogen peroxide + Pyridoxal  (cytosol)
   Genes: YP_444687.1

Pyridoxine Metabolism
1. Pyridoxal oxidase (PYDXO), EC 1.4.3.5
   2 Hydrogen peroxide + Pyridoxamine => 2 H2O + Ammonium + 0.5 O2 + Pyridoxal  (cytosol)
   Genes: YP_444687.1

Lipopolysaccharide biosynthesis
1. DTDP-4-dehydrorhamnose reductase (TDPDRRr), EC 1.1.1.133
   DTDP-L-rhamnose + NADP+ <=> DTDP-4-dehydro-6-deoxy-L-mannose + H+ + NADPH  (cytosol)
   Genes: YP_444734.1

Cofactor and Prosthetic Group Metabolism
1. Hydrogen peroxide reductase (thioredoxin) (THIORDXi), EC 1.11.1.16
   Hydrogen peroxide + Reduced thioredoxin => 2 H2O + Oxidized thioredoxin  (cytosol)
   Genes: YP_445638.1 and YP_446755.1

Tryptophan metabolism
1. Tryptophan transaminase (TRPTA), EC 2.6.1.27
   2-Oxoglutarate + L-Tryptophan <=> L-Glutamate + Indolepyruvate  (cytosol)
   Genes: YP_445448.1 or YP_445898.1